AGORA2 Marinospirillum alkaliphilum DSM 21637, a genome-scale metabolic model of Marinospirillum alkaliphilum DSM 21637: subsystems with one or two reactions
Reactions are grouped by the subsystem they have in other AGORA2 strains.

Carbon fixation pathways in prokaryotes
1. 3-Hydroxypropionyl-CoA hydro-lyase
   3-hydroxypropanoyl-CoA(4-) ⇌ H2O + acryloyl-CoA(4-)  (cytoplasm)
   Genes: BT114_RS05425 or BT114_RS14735 or BT114_RS05315 or BT114_RS00165 or BT114_RS12990 or BT114_RS05310 or BT114_RS02840

Pentose and glucuronate interconversions
1. arabinose-5-phosphate isomerase, EC 5.3.1.13
   D-ribulose 5-phosphate(2-) ⇌ D-Arabinose 5-phosphate  (cytoplasm)
   Genes: BT114_RS01245

Nucleotide sugar metabolism
1. Glucose-1-Phosphate Thymidylyltransferase, EC 2.7.7.24
   dTTP + D-Glucose 1-phosphate + H+ → dTDP-glucose(2-) + Diphosphate  (cytoplasm)
   Genes: BT114_RS04880
2. DTDPglucose 4, 6-Dehydratase, EC 4.2.1.46
   dTDP-glucose(2-) → dTDP-4-dehydro-6-deoxy-alpha-D-glucose(2-) + H2O  (cytoplasm)
   Genes: BT114_RS05110

tRNA Charging
1. glutamyl-tRNA reductase, EC 1.2.1.70
   L-Glutamyl-tRNA(Glu) + H+ + NADPH → L-Glutamate 1-semialdehyde + NADP+ + tRNA (Glu)  (cytoplasm)
   Genes: BT114_RS12205
2. Glutamyl-tRNA synthetase, EC 6.1.1.17
   ATP + L-glutamate + tRNA (Glu) → AMP + L-Glutamyl-tRNA(Glu) + Diphosphate  (cytoplasm)
   Genes: BT114_RS01900

Tetrahydrobiopterin metabolism
1. GTP Cyclohydrolase I, EC 3.5.4.16
   GTP + H2O → 7,8-dihydroneopterin 3-triphosphate(4-) + Formate + H+  (cytoplasm)
   Genes: BT114_RS12320 or BT114_RS09170
2. Tetrahydrobiopterin-4A-Carbinolamine Dehydratase
   4a-hydroxytetrahydrobiopterin → 6,7-dihydrobiopterin + H2O  (cytoplasm)
   Genes: BT114_RS09065

Miscellaneous
1. Carboxylic Acid Dissociation, EC 4.2.1.1
   CO2 + H2O ⇌ H+ + Bicarbonate  (cytoplasm)
   Genes: BT114_RS09490

Biosynthesis of siderophore group nonribosomal peptides
1. isochorismatase, EC 3.3.2.1
   H2O + Isochorismate → 2,3-Dihydro-2,3-dihydroxybenzoate + Pyruvate  (cytoplasm)
   Genes: BT114_RS05400

Nitrogen metabolism
1. Nitrogenase, EC 1.19.6.1
   16 ATP + 8 Reduced ferredoxin + 16 H2O + 2 Nitrogen → 16 ADP + 8 Oxidized ferredoxin + 2 Hydrogen + 12 H+ + 4 Ammonium + 16 phosphate  (cytoplasm)
   Genes: BT114_RS11165 or BT114_RS11170 or BT114_RS11160

Oxidative phosphorylation
1. Inorganic Diphosphatase, EC 3.6.1.1
   H2O + Diphosphate → H+ + 2 phosphate  (cytoplasm)
   Genes: BT114_RS00395

Others
1. NADPH protein-disulfide oxidoreductase
   NADP+ + Protein dithiol ⇌ H+ + NADPH + Protein disulfide  (cytoplasm)
   Genes: BT114_RS12255
2. Peptide-methionine thioredoxin-disulfide S-oxidoreductase
   H2O + Peptide-L-methionine + Oxidized thioredoxin ⇌ Peptide-L-methionine (R)-S-oxide + Reduced thioredoxin  (cytoplasm)
   Genes: BT114_RS09360

Selenoamino acid metabolism
1. Selenophosphate Synthase, EC 2.7.9.3
   ATP + H2O + Selenide → AMP + phosphate + Selenophosphate  (cytoplasm)
   Genes: BT114_RS02870

Drug metabolism
1. NAD(P) transhydrogenase, periplasmatic, EC 1.6.1.1
   2 H+ [periplasm] + NADH [cytoplasm] + NADP+ [cytoplasm] → 2 H+ [cytoplasm] + NAD+ [cytoplasm] + NADPH [cytoplasm]